Organism: Phascolarctobacterium succinatutens YIT 12067. Proteins placed by automatic annotation (unreviewed entries).

Sub-pathway: GMP from XMP (L-Gln route)
Step 1 of 1: GMP synthase (glutamine-hydrolyzing) (EC 6.3.5.2). Genes: guaA (HMPREF9443_01069, E8LDZ1)
  XMP + L-glutamine + ATP + H2O = GMP + L-glutamate + AMP + diphosphate + 2 H(+) [RHEA:11680]

Pathway: GMP biosynthesis (purine metabolism) in Phascolarctobacterium succinatutens YIT 12067.
